MapMan bin: Lipid metabolism > lipid degradation > triacylglycerol lipase activities > diacyl-/triacylglycerol lipase activities > lipase (ATGL)
Species: Durio zibethinus
Database: MapMan bin assignment (PLAZA 5.0)
Identifier: 5.7.1.2.4
Parent bin: Lipid metabolism > lipid degradation > triacylglycerol lipase activities > diacyl-/triacylglycerol lipase activities

Genes assigned to this bin (2):
- Duzib052G0674
- Duzib248G0906
